Ribosome biogenesis in eukaryotes - Triplophysa dalaica
KEGG pathway tdw03008
Organism: Triplophysa dalaica (Eukaryotes > Animals > Fishes > Cypriniformes)
The steps and any description are KEGG's general ones. This genome's genes are matched to them by orthology.
Class: Genetic Information Processing > Translation

Genes:
- pop1 (130433312): ribonuclease P/MRP protein subunit POP1 [K01164; EC 3.1.26.5]
- 130409839: 5S ribosomal RNA [K01981]
- 130409840: 5S ribosomal RNA [K01981]
- 130409841: 5S ribosomal RNA [K01981]
- 130409842: 5S ribosomal RNA [K01981]
- 130409843: 5S ribosomal RNA [K01981]
- 130409844: 5S ribosomal RNA [K01981]
- 130409845: 5S ribosomal RNA [K01981]
- 130409846: 5S ribosomal RNA [K01981]
- 130409847: 5S ribosomal RNA [K01981]
- 130409848: 5S ribosomal RNA [K01981]
- 130409849: 5S ribosomal RNA [K01981]
- 130409850: 5S ribosomal RNA [K01981]
- 130409851: 5S ribosomal RNA [K01981]
- 130409852: 5S ribosomal RNA [K01981]
- 130409853: 5S ribosomal RNA [K01981]
- 130409854: 5S ribosomal RNA [K01981]
- 130409855: 5S ribosomal RNA [K01981]
- 130409856: 5S ribosomal RNA [K01981]
- 130409857: 5S ribosomal RNA [K01981]
- 130409858: 5S ribosomal RNA [K01981]
- 130409859: 5S ribosomal RNA [K01981]
- 130409861: 5S ribosomal RNA [K01981]
- 130409870: 5S ribosomal RNA [K01981]
- 130409873: 5S ribosomal RNA [K01981]
- 130414741: 5S ribosomal RNA [K01981]
- 130414742: 5S ribosomal RNA [K01981]
- 130414743: 5S ribosomal RNA [K01981]
- 130414744: 5S ribosomal RNA [K01981]
- 130414747: 5S ribosomal RNA [K01981]
- 130414748: 5S ribosomal RNA [K01981]
- 130414749: 5S ribosomal RNA [K01981]
- 130414750: 5S ribosomal RNA [K01981]
- 130414751: 5S ribosomal RNA [K01981]
- 130414752: 5S ribosomal RNA [K01981]
- 130414753: 5S ribosomal RNA [K01981]
- 130414754: 5S ribosomal RNA [K01981]
- 130414755: 5S ribosomal RNA [K01981]
- 130414758: 5S ribosomal RNA [K01981]
- 130414759: 5S ribosomal RNA [K01981]
- 130414760: 5S ribosomal RNA [K01981]
- 130414761: 5S ribosomal RNA [K01981]
- 130414762: 5S ribosomal RNA [K01981]
- 130414763: 5S ribosomal RNA [K01981]
- 130414764: 5S ribosomal RNA [K01981]
- 130414765: 5S ribosomal RNA [K01981]
- 130414769: 5S ribosomal RNA [K01981]
- 130414770: 5S ribosomal RNA [K01981]
- 130414771: 5S ribosomal RNA [K01981]
- 130414773: 5S ribosomal RNA [K01981]
- 130414774: 5S ribosomal RNA [K01981]
- 130414775: 5S ribosomal RNA [K01981]
- 130414776: 5S ribosomal RNA [K01981]
- 130414778: 5S ribosomal RNA [K01981]
- 130414780: 5S ribosomal RNA [K01981]
- 130414781: 5S ribosomal RNA [K01981]
- 130414782: 5S ribosomal RNA [K01981]
- 130414783: 5S ribosomal RNA [K01981]
- 130414784: 5S ribosomal RNA [K01981]
- 130414786: 5S ribosomal RNA [K01981]
- 130414787: 5S ribosomal RNA [K01981]
- 130414788: 5S ribosomal RNA [K01981]
- 130414789: 5S ribosomal RNA [K01981]
- 130414791: 5S ribosomal RNA [K01981]
- 130414792: 5S ribosomal RNA [K01981]
- 130414793: 5S ribosomal RNA [K01981]
- 130414794: 5S ribosomal RNA [K01981]
- 130414795: 5S ribosomal RNA [K01981]
- 130414796: 5S ribosomal RNA [K01981]
- 130414797: 5S ribosomal RNA [K01981]
- 130414798: 5S ribosomal RNA [K01981]
- 130414799: 5S ribosomal RNA [K01981]
- 130414800: 5S ribosomal RNA [K01981]
- 130414802: 5S ribosomal RNA [K01981]
- 130414808: 5S ribosomal RNA [K01981]
- 130414820: 5S ribosomal RNA [K01981]
- 130414832: 5S ribosomal RNA [K01981]
- 130414844: 5S ribosomal RNA [K01981]
- 130414857: 5S ribosomal RNA [K01981]
- 130414870: 5S ribosomal RNA [K01981]
- 130414882: 5S ribosomal RNA [K01981]
- 130414894: 5S ribosomal RNA [K01981]
- 130414906: 5S ribosomal RNA [K01981]
- 130414918: 5S ribosomal RNA [K01981]
- 130414930: 5S ribosomal RNA [K01981]
- 130414942: 5S ribosomal RNA [K01981]
- 130414946: 5S ribosomal RNA [K01981]
- 130414947: 5S ribosomal RNA [K01981]
- 130414948: 5S ribosomal RNA [K01981]
- 130414961: 5S ribosomal RNA [K01981]
- 130414973: 5S ribosomal RNA [K01981]
- 130414985: 5S ribosomal RNA [K01981]
- 130414997: 5S ribosomal RNA [K01981]
- 130415009: 5S ribosomal RNA [K01981]
- 130415021: 5S ribosomal RNA [K01981]
- 130415033: 5S ribosomal RNA [K01981]
- 130415045: 5S ribosomal RNA [K01981]
- 130415057: 5S ribosomal RNA [K01981]
- 130415069: 5S ribosomal RNA [K01981]
- 130415075: 5S ribosomal RNA [K01981]
- 130415081: 5S ribosomal RNA [K01981]
- 130415092: 5S ribosomal RNA [K01981]
- 130415104: 5S ribosomal RNA [K01981]
- 130415108: 5S ribosomal RNA [K01981]
- 130415109: 5S ribosomal RNA [K01981]
- 130415110: 5S ribosomal RNA [K01981]
- 130415113: 5S ribosomal RNA [K01981]
- 130415114: 5S ribosomal RNA [K01981]
- 130415115: 5S ribosomal RNA [K01981]
- 130415116: 5S ribosomal RNA [K01981]
- 130415117: 5S ribosomal RNA [K01981]
- 130415118: 5S ribosomal RNA [K01981]
- 130415119: 5S ribosomal RNA [K01981]
- 130415120: 5S ribosomal RNA [K01981]
- 130416143: 5S ribosomal RNA [K01981]
- 130416144: 5S ribosomal RNA [K01981]
- 130416145: 5S ribosomal RNA [K01981]
- 130416146: 5S ribosomal RNA [K01981]
- 130416147: 5S ribosomal RNA [K01981]
- 130416148: 5S ribosomal RNA [K01981]
- 130416149: 5S ribosomal RNA [K01981]
- 130416150: 5S ribosomal RNA [K01981]
- 130416151: 5S ribosomal RNA [K01981]
- 130416152: 5S ribosomal RNA [K01981]
- 130416154: 5S ribosomal RNA [K01981]
- 130416164: 5S ribosomal RNA [K01981]
- 130416176: 5S ribosomal RNA [K01981]
- 130416181: 5S ribosomal RNA [K01981]
- 130416204: 5S ribosomal RNA [K01981]
- 130418545: 5S ribosomal RNA [K01981]
- 130430814: 5S ribosomal RNA [K01981]
- 130430815: 5S ribosomal RNA [K01981]
- 130430816: 5S ribosomal RNA [K01981]
- 130430817: 5S ribosomal RNA [K01981]
- 130430818: 5S ribosomal RNA [K01981]
- 130430820: 5S ribosomal RNA [K01981]
- 130430821: 5S ribosomal RNA [K01981]
- 130430822: 5S ribosomal RNA [K01981]
- 130430823: 5S ribosomal RNA [K01981]
- 130430824: 5S ribosomal RNA [K01981]
- 130430825: 5S ribosomal RNA [K01981]
- 130430826: 5S ribosomal RNA [K01981]
- 130430827: 5S ribosomal RNA [K01981]
- 130430828: 5S ribosomal RNA [K01981]
- 130430829: 5S ribosomal RNA [K01981]
- 130430831: 5S ribosomal RNA [K01981]
- 130430832: 5S ribosomal RNA [K01981]
- 130430833: 5S ribosomal RNA [K01981]
- 130430834: 5S ribosomal RNA [K01981]
- 130430835: 5S ribosomal RNA [K01981]
- 130430836: 5S ribosomal RNA [K01981]
- 130430837: 5S ribosomal RNA [K01981]
- 130430838: 5S ribosomal RNA [K01981]
- 130430839: 5S ribosomal RNA [K01981]
- 130430840: 5S ribosomal RNA [K01981]
- 130430842: 5S ribosomal RNA [K01981]
- 130430843: 5S ribosomal RNA [K01981]
- 130430844: 5S ribosomal RNA [K01981]
- 130430845: 5S ribosomal RNA [K01981]
- 130430846: 5S ribosomal RNA [K01981]
- 130430847: 5S ribosomal RNA [K01981]
- 130430848: 5S ribosomal RNA [K01981]
- 130430849: 5S ribosomal RNA [K01981]
- 130430850: 5S ribosomal RNA [K01981]
- 130430851: 5S ribosomal RNA [K01981]
- 130430853: 5S ribosomal RNA [K01981]
- 130430854: 5S ribosomal RNA [K01981]
- 130430855: 5S ribosomal RNA [K01981]
- 130430856: 5S ribosomal RNA [K01981]
- 130430857: 5S ribosomal RNA [K01981]
- 130430858: 5S ribosomal RNA [K01981]
- 130430859: 5S ribosomal RNA [K01981]
- 130430860: 5S ribosomal RNA [K01981]
- 130430861: 5S ribosomal RNA [K01981]
- 130430862: 5S ribosomal RNA [K01981]
- 130430864: 5S ribosomal RNA [K01981]
- 130430865: 5S ribosomal RNA [K01981]
- 130430866: 5S ribosomal RNA [K01981]
- 130430867: 5S ribosomal RNA [K01981]
- 130430868: 5S ribosomal RNA [K01981]
- 130430869: 5S ribosomal RNA [K01981]
- 130430870: 5S ribosomal RNA [K01981]
- 130430871: 5S ribosomal RNA [K01981]
- 130430872: 5S ribosomal RNA [K01981]
- 130430873: 5S ribosomal RNA [K01981]
- 130430875: 5S ribosomal RNA [K01981]
- 130430876: 5S ribosomal RNA [K01981]
- 130430877: 5S ribosomal RNA [K01981]
- 130430878: 5S ribosomal RNA [K01981]
- 130430879: 5S ribosomal RNA [K01981]
- 130430880: 5S ribosomal RNA [K01981]
- 130430881: 5S ribosomal RNA [K01981]
- 130430882: 5S ribosomal RNA [K01981]
- 130430883: 5S ribosomal RNA [K01981]
- 130430884: 5S ribosomal RNA [K01981]
- 130430886: 5S ribosomal RNA [K01981]
- 130430887: 5S ribosomal RNA [K01981]
- 130430888: 5S ribosomal RNA [K01981]
- 130430889: 5S ribosomal RNA [K01981]
- 130430890: 5S ribosomal RNA [K01981]
- 130430891: 5S ribosomal RNA [K01981]
- 130430892: 5S ribosomal RNA [K01981]
- 130430893: 5S ribosomal RNA [K01981]
- 130430894: 5S ribosomal RNA [K01981]
- 130430895: 5S ribosomal RNA [K01981]
- 130430897: 5S ribosomal RNA [K01981]
- 130430898: 5S ribosomal RNA [K01981]
- 130430900: 5S ribosomal RNA [K01981]
- 130430902: 5S ribosomal RNA [K01981]
- 130430903: 5S ribosomal RNA [K01981]
- 130430904: 5S ribosomal RNA [K01981]
- 130430905: 5S ribosomal RNA [K01981]
- 130430906: 5S ribosomal RNA [K01981]
- 130430908: 5S ribosomal RNA [K01981]
- 130430910: 5S ribosomal RNA [K01981]
- 130430911: 5S ribosomal RNA [K01981]
- 130430912: 5S ribosomal RNA [K01981]
- 130430913: 5S ribosomal RNA [K01981]
- 130430914: 5S ribosomal RNA [K01981]
- 130430916: 5S ribosomal RNA [K01981]
- 130430917: 5S ribosomal RNA [K01981]
- 130430919: 5S ribosomal RNA [K01981]
- 130430920: 5S ribosomal RNA [K01981]
- 130430921: 5S ribosomal RNA [K01981]
- 130430922: 5S ribosomal RNA [K01981]
- 130430923: 5S ribosomal RNA [K01981]
- 130430924: 5S ribosomal RNA [K01981]
- 130430925: 5S ribosomal RNA [K01981]
- 130430926: 5S ribosomal RNA [K01981]
- 130430928: 5S ribosomal RNA [K01981]
- 130430930: 5S ribosomal RNA [K01981]
- 130430931: 5S ribosomal RNA [K01981]
- 130430932: 5S ribosomal RNA [K01981]
- 130430933: 5S ribosomal RNA [K01981]
- 130430934: 5S ribosomal RNA [K01981]
- 130430935: 5S ribosomal RNA [K01981]
- 130430936: 5S ribosomal RNA [K01981]
- 130430937: 5S ribosomal RNA [K01981]
- 130430938: 5S ribosomal RNA [K01981]
- 130430939: 5S ribosomal RNA [K01981]
- 130430942: 5S ribosomal RNA [K01981]
- 130430943: 5S ribosomal RNA [K01981]
- 130430944: 5S ribosomal RNA [K01981]
- 130430945: 5S ribosomal RNA [K01981]
- 130430946: 5S ribosomal RNA [K01981]
- 130430947: 5S ribosomal RNA [K01981]
- 130430948: 5S ribosomal RNA [K01981]
- 130430949: 5S ribosomal RNA [K01981]
- 130430950: 5S ribosomal RNA [K01981]
- 130430953: 5S ribosomal RNA [K01981]
- 130430956: 5S ribosomal RNA [K01981]
- 130430968: 5S ribosomal RNA [K01981]
- 130430980: 5S ribosomal RNA [K01981]
- 130430992: 5S ribosomal RNA [K01981]
- 130431004: 5S ribosomal RNA [K01981]
- 130431016: 5S ribosomal RNA [K01981]
- 130431028: 5S ribosomal RNA [K01981]
- 130431041: 5S ribosomal RNA [K01981]
- 130431053: 5S ribosomal RNA [K01981]
- 130431067: 5S ribosomal RNA [K01981]
- 130431076: 5S ribosomal RNA [K01981]
- 130431077: 5S ribosomal RNA [K01981]
- 130431078: 5S ribosomal RNA [K01981]
- 130431079: 5S ribosomal RNA [K01981]
- 130431080: 5S ribosomal RNA [K01981]
- 130431088: 5S ribosomal RNA [K01981]
- 130431089: 5S ribosomal RNA [K01981]
- 130431090: 5S ribosomal RNA [K01981]
- 130431091: 5S ribosomal RNA [K01981]
- 130431092: 5S ribosomal RNA [K01981]
- 130431093: 5S ribosomal RNA [K01981]
- 130431094: 5S ribosomal RNA [K01981]
- 130431095: 5S ribosomal RNA [K01981]
- 130431097: 5S ribosomal RNA [K01981]
- 130431098: 5S ribosomal RNA [K01981]
- 130431099: 5S ribosomal RNA [K01981]
- 130431100: 5S ribosomal RNA [K01981]
- 130431101: 5S ribosomal RNA [K01981]
- 130431102: 5S ribosomal RNA [K01981]
- 130431103: 5S ribosomal RNA [K01981]
- 130431104: 5S ribosomal RNA [K01981]
- 130431105: 5S ribosomal RNA [K01981]
- 130431106: 5S ribosomal RNA [K01981]
- 130431108: 5S ribosomal RNA [K01981]
- 130431109: 5S ribosomal RNA [K01981]
- 130431110: 5S ribosomal RNA [K01981]
- 130417051: 28S ribosomal RNA [K01982]
- 130417052: 28S ribosomal RNA [K01982]
- 130417053: 28S ribosomal RNA [K01982]
- 130417054: 28S ribosomal RNA [K01982]
- 130417055: 28S ribosomal RNA [K01982]
- 130417056: 28S ribosomal RNA [K01982]
- 130417057: 28S ribosomal RNA [K01982]
- 130417059: 28S ribosomal RNA [K01982]
- 130417060: 28S ribosomal RNA [K01982]
- 130417061: 28S ribosomal RNA [K01982]
- 130417062: 28S ribosomal RNA [K01982]
- 130417063: 28S ribosomal RNA [K01982]
- 130417028: 5.8S ribosomal RNA [K01986]
- 130417029: 5.8S ribosomal RNA [K01986]
- 130417030: 5.8S ribosomal RNA [K01986]
- 130417031: 5.8S ribosomal RNA [K01986]
- 130417032: 5.8S ribosomal RNA [K01986]
- 130417033: 5.8S ribosomal RNA [K01986]
- 130417035: 5.8S ribosomal RNA [K01986]
- 130417036: 5.8S ribosomal RNA [K01986]
- 130417037: 5.8S ribosomal RNA [K01986]
- 130417038: 5.8S ribosomal RNA [K01986]
- 130417040: 5.8S ribosomal RNA [K01986]
- 130417049: 5.8S ribosomal RNA [K01986]
- 130417058: 5.8S ribosomal RNA [K01986]
- 130417065: 5.8S ribosomal RNA [K01986]
- csnk2a2b (130414475): casein kinase II subunit alpha [K03097; EC 2.7.11.1]
- zgc:86598 (130415862): casein kinase II subunit alpha [K03097; EC 2.7.11.1]
- csnk2a1 (130432830): casein kinase II subunit alpha [K03097; EC 2.7.11.1]
- csnk2a2a (130439564): casein kinase II subunit alpha [K03097; EC 2.7.11.1]
- eif6 (130424481): translation initiation factor 6 [K03264]
- pop5 (130406963): ribonuclease P/MRP protein subunit POP5 [K03537; EC 3.1.26.5]
- pop4 (130426373): ribonuclease P protein subunit POP4 [K03538; EC 3.1.26.5]
- rpp30 (130439196): ribonuclease P/MRP protein subunit RPP1 [K03539; EC 3.1.26.5]
- drosha (130439072): ribonuclease 3 [K03685; EC 3.1.26.3]
- gtpbp4 (130417668): nucleolar GTP-binding protein [K06943]
- riok1 (130417821): RIO kinase 1 [K07178; EC 2.7.11.1]
- riok2 (130419427): RIO kinase 2 [K07179; EC 2.7.11.1]
- nmd3 (130428294): 60S ribosomal export protein NMD3 [K07562]
- ran (130438502): GTP-binding nuclear protein Ran [K07936]
- rcl1 (130419607): RNA 3'-terminal phosphate cyclase-like protein [K11108]
- gar1 (130438143): H/ACA ribonucleoprotein complex subunit 1 [K11128]
- nhp2 (130408387): H/ACA ribonucleoprotein complex subunit 2-like protein [K11129]
- dkc1 (130408338): H/ACA ribonucleoprotein complex subunit DKC1 [K11131; EC 5.4.99.-]
- nob1 (130435336): RNA-binding protein NOB1 [K11883]
- xrn1 (130418128): 5'-3' exoribonuclease 1 isoform X1 [K12618; EC 3.1.13.-]
- xrn2 (130434235): 5'-3' exoribonuclease 2 [K12619; EC 3.1.13.-]
- snu13a (130425661): SNU13 homolog, small nuclear ribonucleoprotein a (U4/U6.U5) [K12845]
- snu13b (130439351): SNU13 homolog, small nuclear ribonucleoprotein b (U4/U6.U5) [K12845]
- rexo2 (130411290): oligoribonuclease [K13288; EC 3.1.-.-]
- nxf1b (130407708): nuclear RNA export factor [K14284]
- nxf1a (130437980): nuclear RNA export factor [K14284]
- nxt2 (130437950): NTF2-related export protein 1/2 [K14285]
- xpo1a (130409209): exportin-1 isoform X1 [K14290]
- xpo1b (130436489): exportin-1 [K14290]
- 130414641: small nucleolar RNA SNORD3 [K14483]
- 130414689: small nucleolar RNA SNORD3 [K14483]
- 130430423: small nucleolar RNA SNORD3 [K14483]
- 130430429: small nucleolar RNA SNORD3 [K14483]
- 130430433: small nucleolar RNA SNORD3 [K14483]
- 130430438: small nucleolar RNA SNORD3 [K14483]
- 130430442: small nucleolar RNA SNORD3 [K14483]
- 130430454: small nucleolar RNA SNORD3 [K14483]
- 130430459: small nucleolar RNA SNORD3 [K14483]
- 130430465: small nucleolar RNA SNORD3 [K14483]
- 130430471: small nucleolar RNA SNORD3 [K14483]
- 130430475: small nucleolar RNA SNORD3 [K14483]
- 130430483: small nucleolar RNA SNORD3 [K14483]
- 130430489: small nucleolar RNA SNORD3 [K14483]
- 130430495: small nucleolar RNA SNORD3 [K14483]
- 130430500: small nucleolar RNA SNORD3 [K14483]
- 130430505: small nucleolar RNA SNORD3 [K14483]
- 130430517: small nucleolar RNA SNORD3 [K14483]
- 130430524: small nucleolar RNA SNORD3 [K14483]
- 130430529: small nucleolar RNA SNORD3 [K14483]
- 130430532: small nucleolar RNA SNORD3 [K14483]
- 130430538: small nucleolar RNA SNORD3 [K14483]
- 130430542: small nucleolar RNA SNORD3 [K14483]
- 130430546: small nucleolar RNA SNORD3 [K14483]
- 130430550: small nucleolar RNA SNORD3 [K14483]
- 130430555: small nucleolar RNA SNORD3 [K14483]
- 130430558: small nucleolar RNA SNORD3 [K14483]
- 130430566: small nucleolar RNA SNORD3 [K14483]
- 130430570: small nucleolar RNA SNORD3 [K14483]
- 130430578: small nucleolar RNA SNORD3 [K14483]
- 130430583: small nucleolar RNA SNORD3 [K14483]
- 130430587: small nucleolar RNA SNORD3 [K14483]
- 130430594: small nucleolar RNA SNORD3 [K14483]
- 130430600: small nucleolar RNA SNORD3 [K14483]
- 130430605: small nucleolar RNA SNORD3 [K14483]
- 130430610: small nucleolar RNA SNORD3 [K14483]
- 130430613: small nucleolar RNA SNORD3 [K14483]
- 130430624: small nucleolar RNA SNORD3 [K14483]
- 130430630: small nucleolar RNA SNORD3 [K14483]
- 130430637: small nucleolar RNA SNORD3 [K14483]
- 130430644: small nucleolar RNA SNORD3 [K14483]
- 130430651: small nucleolar RNA SNORD3 [K14483]
- 130430655: small nucleolar RNA SNORD3 [K14483]
- 130430662: small nucleolar RNA SNORD3 [K14483]
- 130430670: small nucleolar RNA SNORD3 [K14483]
- 130430676: small nucleolar RNA SNORD3 [K14483]
- 130430683: small nucleolar RNA SNORD3 [K14483]
- 130430695: small nucleolar RNA SNORD3 [K14483]
- 130430700: small nucleolar RNA SNORD3 [K14483]
- 130430707: small nucleolar RNA SNORD3 [K14483]
- 130430713: small nucleolar RNA SNORD3 [K14483]
- 130430722: small nucleolar RNA SNORD3 [K14483]
- 130430727: small nucleolar RNA SNORD3 [K14483]
- 130430731: small nucleolar RNA SNORD3 [K14483]
- 130430736: small nucleolar RNA SNORD3 [K14483]
- 130430741: small nucleolar RNA SNORD3 [K14483]
- 130430753: small nucleolar RNA SNORD3 [K14483]
- 130430757: small nucleolar RNA SNORD3 [K14483]
- 130430763: small nucleolar RNA SNORD3 [K14483]
- 130430771: small nucleolar RNA SNORD3 [K14483]
- 130430776: small nucleolar RNA SNORD3 [K14483]
- 130430782: small nucleolar RNA SNORD3 [K14483]
- 130430789: small nucleolar RNA SNORD3 [K14483]
- 130430796: small nucleolar RNA SNORD3 [K14483]
- 130430799: small nucleolar RNA SNORD3 [K14483]
- 130430804: small nucleolar RNA SNORD3 [K14483]
- 130430811: small nucleolar RNA SNORD3 [K14483]
- 130430819: small nucleolar RNA SNORD3 [K14483]
- 130430830: small nucleolar RNA SNORD3 [K14483]
- 130430841: small nucleolar RNA SNORD3 [K14483]
- 130430852: small nucleolar RNA SNORD3 [K14483]
- 130430863: small nucleolar RNA SNORD3 [K14483]
- 130430874: small nucleolar RNA SNORD3 [K14483]
- 130430885: small nucleolar RNA SNORD3 [K14483]
- 130430896: small nucleolar RNA SNORD3 [K14483]
- 130430907: small nucleolar RNA SNORD3 [K14483]
- 130430929: small nucleolar RNA SNORD3 [K14483]
- 130430940: small nucleolar RNA SNORD3 [K14483]
- 130430952: small nucleolar RNA SNORD3 [K14483]
- 130430963: small nucleolar RNA SNORD3 [K14483]
- 130430974: small nucleolar RNA SNORD3 [K14483]
- 130430985: small nucleolar RNA SNORD3 [K14483]
- 130430996: small nucleolar RNA SNORD3 [K14483]
- 130431007: small nucleolar RNA SNORD3 [K14483]
- 130431018: small nucleolar RNA SNORD3 [K14483]
- 130431029: small nucleolar RNA SNORD3 [K14483]
- 130431051: small nucleolar RNA SNORD3 [K14483]
- 130431063: small nucleolar RNA SNORD3 [K14483]
- 130431074: small nucleolar RNA SNORD3 [K14483]
- 130431085: small nucleolar RNA SNORD3 [K14483]
- 130431096: small nucleolar RNA SNORD3 [K14483]
- 130431107: small nucleolar RNA SNORD3 [K14483]
- 130431118: small nucleolar RNA SNORD3 [K14483]
- 130431129: small nucleolar RNA SNORD3 [K14483]
- 130431136: small nucleolar RNA SNORD3 [K14483]
- 130431141: small nucleolar RNA SNORD3 [K14483]
- 130431155: small nucleolar RNA SNORD3 [K14483]
- 130431162: small nucleolar RNA SNORD3 [K14483]
- 130431168: small nucleolar RNA SNORD3 [K14483]
- 130431172: small nucleolar RNA SNORD3 [K14483]
- 130431175: small nucleolar RNA SNORD3 [K14483]
- 130431182: small nucleolar RNA SNORD3 [K14483]
- 130431185: small nucleolar RNA SNORD3 [K14483]
- 130431191: small nucleolar RNA SNORD3 [K14483]
- 130431198: small nucleolar RNA SNORD3 [K14483]
- 130431202: small nucleolar RNA SNORD3 [K14483]
- 130431204: small nucleolar RNA SNORD3 [K14483]
- 130431207: small nucleolar RNA SNORD3 [K14483]
- 130431212: small nucleolar RNA SNORD3 [K14483]
- 130431216: small nucleolar RNA SNORD3 [K14483]
- 130431217: small nucleolar RNA SNORD3 [K14483]
- 130431221: small nucleolar RNA SNORD3 [K14483]
- 130431224: small nucleolar RNA SNORD3 [K14483]
- 130431229: small nucleolar RNA SNORD3 [K14483]
- 130431235: small nucleolar RNA SNORD3 [K14483]
- 130431240: small nucleolar RNA SNORD3 [K14483]
- 130431243: small nucleolar RNA SNORD3 [K14483]
- 130431248: small nucleolar RNA SNORD3 [K14483]
- 130431255: small nucleolar RNA SNORD3 [K14483]
- 130431258: small nucleolar RNA SNORD3 [K14483]
- 130431263: small nucleolar RNA SNORD3 [K14483]
- 130431268: small nucleolar RNA SNORD3 [K14483]
- 130431274: small nucleolar RNA SNORD3 [K14483]
- 130431276: small nucleolar RNA SNORD3 [K14483]
- 130431279: small nucleolar RNA SNORD3 [K14483]
- 130431285: small nucleolar RNA SNORD3 [K14483]
- 130431292: small nucleolar RNA SNORD3 [K14483]
- 130431297: small nucleolar RNA SNORD3 [K14483]
- 130431302: small nucleolar RNA SNORD3 [K14483]
- 130431308: small nucleolar RNA SNORD3 [K14483]
- 130431314: small nucleolar RNA SNORD3 [K14483]
- 130431317: small nucleolar RNA SNORD3 [K14483]
- 130431322: small nucleolar RNA SNORD3 [K14483]
- 130431327: small nucleolar RNA SNORD3 [K14483]
- 130431334: small nucleolar RNA SNORD3 [K14483]
- 130431341: small nucleolar RNA SNORD3 [K14483]
- 130431344: small nucleolar RNA SNORD3 [K14483]
- 130431350: small nucleolar RNA SNORD3 [K14483]
- 130431356: small nucleolar RNA SNORD3 [K14483]
- 130431361: small nucleolar RNA SNORD3 [K14483]
- 130431364: small nucleolar RNA SNORD3 [K14483]
- 130431370: small nucleolar RNA SNORD3 [K14483]
- 130431376: small nucleolar RNA SNORD3 [K14483]
- 130431380: small nucleolar RNA SNORD3 [K14483]
- 130431385: small nucleolar RNA SNORD3 [K14483]
- 130431392: small nucleolar RNA SNORD3 [K14483]
- 130431395: small nucleolar RNA SNORD3 [K14483]
- 130431398: small nucleolar RNA SNORD3 [K14483]
- 130431400: small nucleolar RNA SNORD3 [K14483]
- 130431403: small nucleolar RNA SNORD3 [K14483]
- 130431409: small nucleolar RNA SNORD3 [K14483]
- 130431415: small nucleolar RNA SNORD3 [K14483]
- 130431418: small nucleolar RNA SNORD3 [K14483]
- 130431425: small nucleolar RNA SNORD3 [K14483]
- 130431431: small nucleolar RNA SNORD3 [K14483]
- 130431437: small nucleolar RNA SNORD3 [K14483]
- 130431442: small nucleolar RNA SNORD3 [K14483]
- 130431449: small nucleolar RNA SNORD3 [K14483]
- 130431454: small nucleolar RNA SNORD3 [K14483]
- 130431458: small nucleolar RNA SNORD3 [K14483]
- 130431462: small nucleolar RNA SNORD3 [K14483]
- 130431467: small nucleolar RNA SNORD3 [K14483]
- 130431471: small nucleolar RNA SNORD3 [K14483]
- 130431476: small nucleolar RNA SNORD3 [K14483]
- 130431478: small nucleolar RNA SNORD3 [K14483]
- 130431482: small nucleolar RNA SNORD3 [K14483]
- 130431489: small nucleolar RNA SNORD3 [K14483]
- 130431490: small nucleolar RNA SNORD3 [K14483]
- 130431491: small nucleolar RNA SNORD3 [K14483]
- 130431493: small nucleolar RNA SNORD3 [K14483]
- 130431499: small nucleolar RNA SNORD3 [K14483]
- 130431503: small nucleolar RNA SNORD3 [K14483]
- 130431511: small nucleolar RNA SNORD3 [K14483]
- 130431515: small nucleolar RNA SNORD3 [K14483]
- 130431520: small nucleolar RNA SNORD3 [K14483]
- 130431527: small nucleolar RNA SNORD3 [K14483]
- 130431535: small nucleolar RNA SNORD3 [K14483]
- 130431539: small nucleolar RNA SNORD3 [K14483]
- 130431543: small nucleolar RNA SNORD3 [K14483]
- 130431547: small nucleolar RNA SNORD3 [K14483]
- 130431553: small nucleolar RNA SNORD3 [K14483]
- 130431559: small nucleolar RNA SNORD3 [K14483]
- 130431567: small nucleolar RNA SNORD3 [K14483]
- 130431572: small nucleolar RNA SNORD3 [K14483]
- 130431578: small nucleolar RNA SNORD3 [K14483]
- 130431581: small nucleolar RNA SNORD3 [K14483]
- 130431585: small nucleolar RNA SNORD3 [K14483]
- 130431592: small nucleolar RNA SNORD3 [K14483]
- 130431599: small nucleolar RNA SNORD3 [K14483]
- 130431604: small nucleolar RNA SNORD3 [K14483]
- 130431611: small nucleolar RNA SNORD3 [K14483]
- 130431618: small nucleolar RNA SNORD3 [K14483]
- 130431621: small nucleolar RNA SNORD3 [K14483]
- 130431626: small nucleolar RNA SNORD3 [K14483]
- 130431634: small nucleolar RNA SNORD3 [K14483]
- 130431641: small nucleolar RNA SNORD3 [K14483]
- 130431647: small nucleolar RNA SNORD3 [K14483]
- 130431654: small nucleolar RNA SNORD3 [K14483]
- 130431656: small nucleolar RNA SNORD3 [K14483]
- 130431696: small nucleolar RNA SNORD3 [K14483]
- 130431762: small nucleolar RNA SNORD3 [K14483]
- 130431822: small nucleolar RNA SNORD3 [K14483]
- 130431882: small nucleolar RNA SNORD3 [K14483]
- 130431947: small nucleolar RNA SNORD3 [K14483]
- 130432020: small nucleolar RNA SNORD3 [K14483]
- 130432068: small nucleolar RNA SNORD3 [K14483]
- 130432073: small nucleolar RNA SNORD3 [K14483]
- 130432079: small nucleolar RNA SNORD3 [K14483]
- 130432085: small nucleolar RNA SNORD3 [K14483]
- 130432092: small nucleolar RNA SNORD3 [K14483]
- 130432094: small nucleolar RNA SNORD3 [K14483]
- 130432098: small nucleolar RNA SNORD3 [K14483]
- 130432106: small nucleolar RNA SNORD3 [K14483]
- 130432112: small nucleolar RNA SNORD3 [K14483]
- 130432120: small nucleolar RNA SNORD3 [K14483]
- 130432126: small nucleolar RNA SNORD3 [K14483]
- 130432129: small nucleolar RNA SNORD3 [K14483]
- 130432133: small nucleolar RNA SNORD3 [K14483]
- 130432138: small nucleolar RNA SNORD3 [K14483]
- 130432144: small nucleolar RNA SNORD3 [K14483]
- 130432148: small nucleolar RNA SNORD3 [K14483]
- 130432155: small nucleolar RNA SNORD3 [K14483]
- 130432160: small nucleolar RNA SNORD3 [K14483]
- 130432166: small nucleolar RNA SNORD3 [K14483]
- 130432172: small nucleolar RNA SNORD3 [K14483]
- nat10 (130435451): N-acetyltransferase 10 [K14521; EC 2.3.1.-]
- rpp38 (130433386): ribonucleases P/MRP protein subunit RPP38 [K14523; EC 3.1.26.5]
- rpp25a (130414407): ribonucleases P/MRP protein subunit RPP25 [K14525; EC 3.1.26.5]
- rpp25l (130432361): ribonucleases P/MRP protein subunit RPP25 [K14525; EC 3.1.26.5]
- rpp25b (130435709): ribonucleases P/MRP protein subunit RPP25 [K14525; EC 3.1.26.5]
- pop7 (130418477): ribonuclease P/MRP protein subunit RPP20 [K14527; EC 3.1.26.5]
- rpp40 (130417595): ribonucleases P/MRP protein subunit RPP40 [K14530; EC 3.1.26.5]
- efl1 (130410561): ribosome assembly protein 1 [K14536; EC 3.6.5.-]
- gnl2 (130432951): nuclear GTP-binding protein [K14537]
- gnl3l (130410215): nuclear GTP-binding protein [K14538]
- gnl3 (130410627): nuclear GTP-binding protein [K14538]
- lsg1 (130409938): large subunit GTPase 1 [K14539; EC 3.6.1.-]
- nol6 (130419891): U3 small nucleolar RNA-associated protein 22 [K14544]
- 130426250: ribosomal RNA-processing protein 7 homolog A-like [K14545]
- 130426466: ribosomal RNA-processing protein 7 homolog A-like [K14545]
- wdr43 (130437368): U3 small nucleolar RNA-associated protein 5 [K14546]
- utp4 (130436050): U3 small nucleolar RNA-associated protein 4 [K14548]
- utp15 (130435803): U3 small nucleolar RNA-associated protein 15 [K14549]
- heatr1 (130438624): U3 small nucleolar RNA-associated protein 10 [K14550]
- wdr75 (130427323): NET1-associated nuclear protein 1 (U3 small nucleolar RNA-associated protein 17) [K14552]
- utp18 (130415793): U3 small nucleolar RNA-associated protein 18 [K14553]
- wdr36 (130419905): U3 small nucleolar RNA-associated protein 21 [K14554]
- tbl3 (130426955): U3 small nucleolar RNA-associated protein 13 [K14555]
- wdr3 (130427998): U3 small nucleolar RNA-associated protein 12 [K14556]
- utp6 (130425244): U3 small nucleolar RNA-associated protein 6 [K14557]
- pwp2h (130434057): periodic tryptophan protein 2 [K14558]
- mphosph10 (130419875): U3 small nucleolar RNA-associated protein MPP10 [K14559]
- imp3 (130416807): U3 small nucleolar ribonucleoprotein protein IMP3 [K14560]
- imp4 (130419420): U3 small nucleolar ribonucleoprotein protein IMP4 [K14561]
- fbl (130433321): rRNA 2'-O-methyltransferase fibrillarin [K14563; EC 2.1.1.-]
- nop56 (130407735): nucleolar protein 56 [K14564]
- nop58 (130425284): nucleolar protein 58 [K14565]
- fcf1 (130436629): U3 small nucleolar RNA-associated protein 24 [K14566]
- si:dkey-251i10.3 (130420202): U3 small nucleolar RNA-associated protein 14 [K14567]
- emg1 (130433049): rRNA small subunit pseudouridine methyltransferase Nep1 [K14568; EC 2.1.1.260]
- bms1 (130439279): ribosome biogenesis protein BMS1 [K14569]
- rexo1 (130407228): RNA exonuclease [K14570; EC 3.1.-.-]
- 130437143: RNA exonuclease [K14570; EC 3.1.-.-]
- nvl (130431633): ribosome biogenesis ATPase [K14571]
- mdn1 (130434056): midasin [K14572]
- rbm28 (130435343): nucleolar protein 4 [K14573]
- sbds (130428288): ribosome maturation protein SDO1 [K14574]
- afg2a (130437684): ribosome biogenesis protein SPATA5 isoform X1 [K14575]
- ak6 (130419305): adenylate kinase [K18532; EC 2.7.4.3]
